# Vesicle trafficking > endocytic trafficking > Retromer-mediated protein recycling

Organism: Secale cereale
Source: MapMan bin assignment (PLAZA 5.0)

Vesicle trafficking > endocytic trafficking > Retromer-mediated protein recycling > Retromer complex (4):
- GWHGASIY019677
- GWHGASIY029106
- GWHGASIY031932
- GWHGASIY031933

Vesicle trafficking > endocytic trafficking > Retromer-mediated protein recycling > regulatory factor (SNX1) (1):
GWHGASIY016771

Vesicle trafficking > endocytic trafficking > Retromer-mediated protein recycling > regulatory factor (SNX2) (4):
- GWHGASIY002685
- GWHGASIY002689
- GWHGASIY002930
- GWHGASIY016440

Vesicle trafficking > endocytic trafficking > Retromer-mediated protein recycling > BLOC-1 regulatory complex (4):
- GWHGASIY025570
- GWHGASIY031636
- GWHGASIY031639
- GWHGASIY031648

Identifier: 22.4.2
Parent bin: Vesicle trafficking > endocytic trafficking
Child terms with annotated genes: Vesicle trafficking > endocytic trafficking > Retromer-mediated protein recycling > Retromer complex (4); Vesicle trafficking > endocytic trafficking > Retromer-mediated protein recycling > regulatory factor (SNX1) (1); Vesicle trafficking > endocytic trafficking > Retromer-mediated protein recycling > regulatory factor (SNX2) (4); Vesicle trafficking > endocytic trafficking > Retromer-mediated protein recycling > BLOC-1 regulatory complex (4)
